Protein biosynthesis > organelle machinery > plastidial ribosome > large ribosomal subunit proteome > component psRPL33
Helianthus annuus, MapMan bin assignment (PLAZA 5.0)

Identifier: 17.7.2.1.28
Parent bin: Protein biosynthesis > organelle machinery > plastidial ribosome > large ribosomal subunit proteome

Genes assigned to this bin (17):
HanXRQChr00c0314g0573541, HanXRQChr00c0339g0573821, HanXRQChr00c0557g0575791, HanXRQChr01g0020311, HanXRQChr02g0041601, HanXRQChr02g0044861, HanXRQChr02g0052591, HanXRQChr04g0095131, HanXRQChr10g0283591, HanXRQChr10g0284281, HanXRQChr10g0289301, HanXRQChr10g0318161, HanXRQChr11g0326871, HanXRQChr11g0331601, HanXRQChr11g0345191, HanXRQChr16g0529021, HanXRQCPg0580081
